MapMan bin: Solute transport > carrier-mediated transport > MOP superfamily
Species: Anthoceros agrestis
Database: MapMan bin assignment (PLAZA 5.0)
Identifier: 24.2.4
Parent bin: Solute transport > carrier-mediated transport
Child terms with annotated genes: Solute transport > carrier-mediated transport > MOP superfamily > MATE family (11); Solute transport > carrier-mediated transport > MOP superfamily > lipid-linked oligosaccharide transporter (RFT) (2)

Solute transport > carrier-mediated transport > MOP superfamily > MATE family (11):
- AagrBONN_evm.TU.Sc2ySwM_344.2882
- AagrBONN_evm.TU.Sc2ySwM_228.4000
- AagrBONN_evm.TU.Sc2ySwM_228.352
- AagrBONN_evm.TU.Sc2ySwM_228.1532
- AagrBONN_evm.TU.Sc2ySwM_344.3601
- AagrBONN_evm.TU.Sc2ySwM_344.4420
- AagrBONN_evm.TU.Sc2ySwM_228.3122
- AagrBONN_evm.TU.Sc2ySwM_228.366
- AagrBONN_evm.TU.Sc2ySwM_344.2888
- AagrBONN_evm.TU.Sc2ySwM_368.2264
- AagrBONN_evm.TU.Sc2ySwM_117.3968

Solute transport > carrier-mediated transport > MOP superfamily > lipid-linked oligosaccharide transporter (RFT) (2):
- AagrBONN_evm.TU.Sc2ySwM_362.1160
- AagrBONN_evm.TU.Sc2ySwM_362.1167
